L-methionine biosynthesis via de novo pathway in Cyprinus carpio

Class: Amino-acid biosynthesis. Proteins placed by automatic annotation (unreviewed entries).

Sub-pathway: L-methionine from L-homocysteine (MetH route)
Step 1 of 1: methionine synthase (EC 2.1.1.13). Genes: ENSCCRG00010036651.1 (A0A8C1MYB6)
  (6S)-5-methyl-5,6,7,8-tetrahydrofolate + L-homocysteine = (6S)-5,6,7,8-tetrahydrofolate + L-methionine [RHEA:11172]

Not placed at a step:
Other members. Genes: ENSCCRG00010021294.1 (A0A8C1KN94), ENSCCRG00010029430.1 (A0A8C1LYG9), ENSCCRG00010034412.1 (A0A8C1MQ46)
